A KEGG organism pathway
Organism: Pantoea phytostimulans (Prokaryotes > Bacteria > Enterobacteria > Pantoea)
Genes are placed on KEGG's reference pathway by orthology. The organism may not use every step.
Only part of this genome's gene assignments is listed here.

Reactions
- L-Leucine <=> 4-Methyl-2-oxopentanoate. L-Leucine + 2-Oxoglutarate <=> 4-Methyl-2-oxopentanoate + L-Glutamate (R01090, EC 2.6.1.42). Catalysed by branched-chain amino acid aminotransferase: ACF2G4_13680.
- Enzyme N6-(dihydrolipoyl)lysine => Enzyme N6-(lipoyl)lysine. Enzyme N6-(dihydrolipoyl)lysine + NAD+ <=> Enzyme N6-(lipoyl)lysine + NADH + H+ (R07618, EC 1.8.1.4). Catalysed by dihydrolipoyl dehydrogenase: lpdA (ACF2G4_17850).
- 2-Methylbut-2-enoyl-CoA => (2S,3S)-3-Hydroxy-2-methylbutanoyl-CoA. (2S,3S)-3-Hydroxy-2-methylbutanoyl-CoA <=> 2-Methylbut-2-enoyl-CoA + H2O (R04204, EC 4.2.1.17). Catalysed by 3-hydroxyacyl-CoA dehydrogenase / enoyl-CoA hydratase / 3-hydroxybutyryl-CoA epimerase: fadJ (ACF2G4_08785); 3-hydroxyacyl-CoA dehydrogenase / enoyl-CoA hydratase / 3-hydroxybutyryl-CoA epimerase / enoyl-CoA isomerase: fadB (ACF2G4_15500).
- (2S,3S)-3-Hydroxy-2-methylbutanoyl-CoA <=> 2-Methylacetoacetyl-CoA. (2S,3S)-3-Hydroxy-2-methylbutanoyl-CoA + NAD+ <=> 2-Methylacetoacetyl-CoA + NADH + H+ (R04203, EC 1.1.1.35). Catalysed by 3-hydroxyacyl-CoA dehydrogenase / enoyl-CoA hydratase / 3-hydroxybutyryl-CoA epimerase: fadJ; 3-hydroxyacyl-CoA dehydrogenase / enoyl-CoA hydratase / 3-hydroxybutyryl-CoA epimerase / enoyl-CoA isomerase: fadB.
- 2-Methylacetoacetyl-CoA => Propanoyl-CoA + Acetyl-CoA. Propanoyl-CoA + Acetyl-CoA <=> CoA + 2-Methylacetoacetyl-CoA (R00927, EC 2.3.1.16). Catalysed by acetyl-CoA acyltransferase: fadI (ACF2G4_08790), fadA (ACF2G4_15495).
- Acetyl-CoA <=> Acetoacetyl-CoA. 2 Acetyl-CoA <=> CoA + Acetoacetyl-CoA (R00238, EC 2.3.1.16). Catalysed by acetyl-CoA acyltransferase: fadI, fadA.
- 2-Methylprop-2-enoyl-CoA => (S)-3-Hydroxyisobutyryl-CoA. 2-Methylprop-2-enoyl-CoA + H2O <=> (S)-3-Hydroxyisobutyryl-CoA (R04224, EC 4.2.1.17). Catalysed by 3-hydroxyacyl-CoA dehydrogenase / enoyl-CoA hydratase / 3-hydroxybutyryl-CoA epimerase: fadJ; 3-hydroxyacyl-CoA dehydrogenase / enoyl-CoA hydratase / 3-hydroxybutyryl-CoA epimerase / enoyl-CoA isomerase: fadB.
- 3-Methylcrotonyl-CoA <=> 3-Hydroxyisovaleryl-CoA. 3-Hydroxyisovaleryl-CoA <=> 3-Methylcrotonyl-CoA + H2O (R04137, EC 4.2.1.17). Catalysed by 3-hydroxyacyl-CoA dehydrogenase / enoyl-CoA hydratase / 3-hydroxybutyryl-CoA epimerase: fadJ; 3-hydroxyacyl-CoA dehydrogenase / enoyl-CoA hydratase / 3-hydroxybutyryl-CoA epimerase / enoyl-CoA isomerase: fadB.
- L-Valine <=> 3-Methyl-2-oxobutanoic acid. L-Valine + 2-Oxoglutarate <=> 3-Methyl-2-oxobutanoic acid + L-Glutamate (R01214, EC 2.6.1.42). Catalysed by branched-chain amino acid aminotransferase: ACF2G4_13680.
- L-Isoleucine <=> (S)-3-Methyl-2-oxopentanoic acid. L-Isoleucine + 2-Oxoglutarate <=> (S)-3-Methyl-2-oxopentanoic acid + L-Glutamate (R02199, EC 2.6.1.42). Catalysed by branched-chain amino acid aminotransferase: ACF2G4_13680.
- L-3-Aminoisobutanoate <=> (S)-Methylmalonate semialdehyde. L-3-Aminoisobutanoate + 2-Oxoglutarate <=> (S)-Methylmalonate semialdehyde + L-Glutamate (R04188, EC 2.6.1.22). Catalysed by 4-aminobutyrate aminotransferase / (S)-3-amino-2-methylpropionate transaminase / 5-aminovalerate transaminase: gabT (ACF2G4_07450).

This pathway is Valine, leucine and isoleucine degradation - Pantoea phytostimulans.
KEGG pathway pphi00280
Class: Metabolism > Amino acid metabolism
